Organism: Nonomuraea phyllanthi. Proteins placed by automatic annotation (unreviewed entries).

Other members. Genes: FH608_044680 (A0A5C4V913), FH608_039065 (A0A5C4VMQ9), FH608_015845 (A0A5C4WKT7), FH608_016085 (A0A5C4WM35)

Pathway: methylamine degradation (one-carbon metabolism) in Nonomuraea phyllanthi.
